AMP biosynthesis via salvage pathway in Anopheles dirus

Class: Purine metabolism. Proteins placed by automatic annotation (unreviewed entries).

Sub-pathway: AMP from adenine
Step 1 of 1: adenine phosphoribosyltransferase (EC 2.4.2.7). Genes: ADIR007398 (A0A182NIC5)
  AMP + diphosphate = 5-phospho-alpha-D-ribose 1-diphosphate + adenine [RHEA:16609]

Sub-pathway: AMP from adenosine
Step 1 of 1: adenosine kinase (EC 2.7.1.20). Genes: ADIR009269 (A0A182NNN4), ADIR009536 (A0A182NPF1)
  adenosine + ATP = AMP + ADP + H(+) [RHEA:20824]
